# Xanthomonas citri pv. mangiferaeindicae GZ09

Carbohydrate-active enzymes of this genome, by CAZy family (locus or protein name [GenBank protein]).
Taxonomy ID: 454594
Lineage: cellular organisms; Bacteria; Pseudomonadati; Pseudomonadota; Gammaproteobacteria; Lysobacterales; Lysobacteraceae; Xanthomonas; Xanthomonas citri group; Xanthomonas citri
Glycoside Hydrolases (GH) in 95 proteins; GlycosylTransferases (GT) in 51 proteins; Polysaccharide Lyases (PL) in 4 proteins; Carbohydrate Esterases (CE) in 7 proteins; Carbohydrate-Binding Modules (CBM) in 17 proteins

GH1
  LCZ91_01640 [UDB88746.1]
GH2
  LCZ91_20140 [UDB88029.1]
  LCZ91_13530 [UDB86903.1]
  LCZ91_17060 [UDB87502.1]
  LCZ91_14280 [UDB87032.1]
  LCZ91_04525 [UDB89230.1]
GH3
  LCZ91_06720 [UDB89612.1]
  LCZ91_04520 [UDB89229.1]
  LCZ91_20050 [UDB88015.1]
  LCZ91_13400 (NagZ) [UDB86877.1]
  LCZ91_18225 [UDB87697.1]
  LCZ91_12805 [UDB86767.1]
GH4
  LCZ91_04495 [UDB89225.1]
GH5
  LCZ91_20895 [UDB88149.1]
  LCZ91_06740 [UDB89615.1]
  LCZ91_20905 [UDB90654.1]
  LCZ91_00140 [UDB88484.1]
  LCZ91_20915 [UDB88150.1]
GH5+CBM2
  LCZ91_17525 [UDB87580.1]
GH8
  LCZ91_15285 (BcsZ) [UDB87206.1]
GH9
  LCZ91_10860 [UDB90325.1]
GH10
  LCZ91_20165 [UDB88031.1]
  LCZ91_20135 [UDB88028.1]
GH13
  LCZ91_21525 (TreS) [UDB88251.1]
  LCZ91_00565 (TreY) [UDB88559.1]
  LCZ91_21520 [UDB88250.1]
  LCZ91_16570 [UDB87421.1]
  LCZ91_15170 [UDB87188.1]
GH15
  LCZ91_19195 [UDB87867.1]
GH16
  LCZ91_13665 [UDB86929.1]
GH18
  LCZ91_04535 [UDB89232.1]
GH19
  LCZ91_00770 [UDB88596.1]
  LCZ91_01375 [UDB88703.1]
GH20
  LCZ91_04530 [UDB89231.1]
GH23
  LCZ91_10515 [UDB90259.1]
  LCZ91_02580 [UDB88912.1]
GH23+CBM50
  LCZ91_07320 [UDB89716.1]
  LCZ91_02905 [UDB88965.1]
GH28
  LCZ91_17295 [UDB87542.1]
  LCZ91_10215 [UDB90209.1]
GH29
  LCZ91_13540 [UDB90549.1]
  LCZ91_04540 [UDB89233.1]
GH30
  LCZ91_03495 [UDB90444.1]
GH31
  LCZ91_06620 [UDB89594.1]
GH33
  LCZ91_04460 [UDB89219.1]
GH35
  LCZ91_04480 [UDB89222.1]
  LCZ91_06615 [UDB89593.1]
  LCZ91_04510 [UDB89228.1]
GH37
  LCZ91_17580 (TreA) [UDB87586.1]
GH39
  LCZ91_19065 [UDB87842.1]
GH43
  LCZ91_10925 [UDB90338.1]
  LCZ91_20185 [UDB88034.1]
GH43+CBM91
  LCZ91_19815 [UDB87975.1]
  LCZ91_13715 [UDB90551.1]
  LCZ91_20045 [UDB90637.1]
  LCZ91_21580 [UDB88259.1]
GH51
  LCZ91_13655 [UDB86927.1]
GH53
  LCZ91_13525 [UDB86902.1]
GH67
  LCZ91_20030 [UDB88012.1]
GH73
  LCZ91_08825 (FlgJ) [UDB89978.1]
GH74
  LCZ91_06605 [UDB89591.1]
GH77
  LCZ91_00560 [UDB88558.1]
GH84
  LCZ91_18525 [UDB87746.1]
GH92
  LCZ91_15065 [UDB87169.1]
  LCZ91_03520 [UDB89058.1]
  LCZ91_20665 [UDB88106.1]
  LCZ91_04485 [UDB89223.1]
GH94
  LCZ91_19880 [UDB87986.1]
GH95
  LCZ91_06625 [UDB90477.1]
GH97
  LCZ91_14285 [UDB87033.1]
  LCZ91_11270 [UDB90395.1]
GH98+CBM35
  LCZ91_16465 [UDB87404.1]
GH103
  LCZ91_20355 [UDB88061.1]
  LCZ91_17290 (MltB) [UDB87541.1]
  LCZ91_05770 [UDB89444.1]
GH108
  LCZ91_12060 [UDB86642.1]
GH113
  LCZ91_15325 [UDB87212.1]
GH115
  LCZ91_19875 [UDB87985.1]
GH121
  LCZ91_10930 [UDB90339.1]
GH125
  LCZ91_04490 [UDB89224.1]
GH144
  LCZ91_09895 [UDB90156.1]
GH146
  LCZ91_10910 [UDB90335.1]
GH158
  LCZ91_16600 [UDB87427.1]
GH186
  LCZ91_20290 [UDB88054.1]
GHnc
  LCZ91_02200 [UDB88846.1]
  LCZ91_07770 [UDB90490.1]
  LCZ91_00505 [UDB88548.1]
  LCZ91_03100 (MltG) [UDB88998.1]
  LCZ91_17285 [UDB87540.1]
GT1
  LCZ91_18475 [UDB87740.1]
  LCZ91_11105 [UDB90366.1]
GT2
  LCZ91_01795 [UDB88771.1]
  LCZ91_17505 (MdoH) [UDB90607.1]
  LCZ91_15355 [UDB87215.1]
  LCZ91_15305 (BcsA) [UDB87208.1]
  LCZ91_06930 (PgaC) [UDB89647.1]
  LCZ91_03040 [UDB88986.1]
  LCZ91_06225 [UDB89524.1]
  LCZ91_18415 [UDB87729.1]
  LCZ91_04665 [UDB89253.1]
  LCZ91_11115 [UDB90368.1]
  LCZ91_19225 [UDB87872.1]
  LCZ91_17900 [UDB87635.1]
  LCZ91_07830 [UDB89802.1]
GT2+GT2
  LCZ91_08965 [UDB89999.1]
GT2+GTnc
  LCZ91_04365 [UDB89200.1]
GT4
  LCZ91_20970 [UDB88159.1]
  LCZ91_21005 [UDB88165.1]
  LCZ91_20975 [UDB90655.1]
  LCZ91_02785 [UDB88949.1]
  LCZ91_15055 [UDB87167.1]
  LCZ91_06255 [UDB89530.1]
  LCZ91_06260 [UDB89531.1]
  LCZ91_11170 (GumH) [UDB90379.1]
  LCZ91_01650 [UDB88747.1]
GT4+GT4
  LCZ91_02365 [UDB88873.1]
  LCZ91_02385 [UDB88877.1]
GT5
  LCZ91_00545 (GlgA) [UDB88555.1]
GT9
  LCZ91_02945 [UDB88971.1]
GT19
  LCZ91_13010 (LpxB) [UDB86802.1]
GT20
  LCZ91_03835 (OtsA) [UDB89111.1]
GT25
  LCZ91_21870 [UDB88311.1]
GT26
  LCZ91_21000 (fragment) [UDB88164.1]
  LCZ91_11145 [UDB90374.1]
GT28
  LCZ91_16665 (MurG) [UDB87440.1]
GT30
  LCZ91_15040 (WaaA) [UDB87164.1]
GT41
  LCZ91_15825 [UDB87295.1]
GT51
  LCZ91_14605 [UDB87091.1]
  LCZ91_04660 (MtgA) [UDB89252.1]
  LCZ91_04370 (MrcB) [UDB89201.1]
  LCZ91_03190 (PbpC) [UDB89015.1]
GT70
  LCZ91_11155 [UDB90376.1]
GT94
  LCZ91_11165 [UDB90378.1]
GT119
  LCZ91_16670 (FtsW) [UDB87441.1]
  LCZ91_17300 (RodA) [UDB87543.1]
GT121
  LCZ91_17905 [UDB87636.1]
  LCZ91_15050 [UDB87166.1]
GTnc
  LCZ91_16940 [UDB87482.1]
  LCZ91_15380 [UDB87220.1]
PL1
  LCZ91_02575 [UDB88911.1]
  LCZ91_10200 (fragment) [UDB90207.1]
PL4
  LCZ91_15245 [UDB87200.1]
PL9
  LCZ91_03400 [UDB89045.1]
CE4
  LCZ91_22335 (PuuE) [UDB88395.1]
CE4+GH153
  LCZ91_06935 (PgaB) [UDB89648.1]
CE9
  LCZ91_17025 (NagA) [UDB87497.1]
CE11
  LCZ91_16635 (LpxC) [UDB87434.1]
CE12
  LCZ91_21605 [UDB88264.1]
CE20
  LCZ91_20035 [UDB88013.1]
  LCZ91_06610 [UDB89592.1]
CBM48+GH13
  LCZ91_21530 (GlgB) [UDB90662.1]
  LCZ91_00555 (TreZ) [UDB88557.1]
  LCZ91_00575 (GlgX) [UDB88561.1]
  LCZ91_00550 [UDB88556.1]
  LCZ91_03670 (GlgX) [UDB89086.1]
CBM50
  LCZ91_21935 [UDB88323.1]
  LCZ91_18105 [UDB90618.1]
  LCZ91_17930 [UDB87641.1]
  LCZ91_06400 [UDB89558.1]